Oxidative phosphorylation in Helicobacter canis NCTC 12740

Class: Energy metabolism. Proteins placed by automatic annotation (unreviewed entries).

Member: cytochrome-c oxidase (EC 7.1.1.9). Genes: HMPREF2087_00152 (V8CIL1)
  4 Fe(II)-[cytochrome c] + O2 + 8 H(+)(in) = 4 Fe(III)-[cytochrome c] + 2 H2O + 4 H(+)(out) [RHEA:11436]
Other members. Genes: HMPREF2087_00149 (V8CJN0)
